Pathway: C5-Branched dibasic acid metabolism - Marinobacterium sediminicola
KEGG pathway msec00660
Organism: Marinobacterium sediminicola (Prokaryotes > Bacteria > other Gammaproteobacteria > Marinobacterium)
Projected from a reference pathway through KEGG orthologs, so not all of it need apply to this organism.
Class: Metabolism > Carbohydrate metabolism

[Isoleucine biosynthesis, pyruvate => 2-oxobutanoate (module M00535, partly present)]
Step 1: Pyruvate => (R)-2-Methylmalate. Reaction R07399. No gene is listed for this step.
Step 2: (R)-2-Methylmalate <=> 2-Methylmaleate. (R)-2-Methylmalate <=> 2-Methylmaleate + H2O (R03896, EC 4.2.1.35). Catalysed by 3-isopropylmalate/(R)-2-methylmalate dehydratase large subunit: leuC (LN244_07385); 3-isopropylmalate/(R)-2-methylmalate dehydratase small subunit: leuD (LN244_07390).
Step 3: 2-Methylmaleate <=> D-erythro-3-Methylmalate. 2-Methylmaleate + H2O <=> D-erythro-3-Methylmalate (R03898, EC 4.2.1.35). Catalysed by 3-isopropylmalate/(R)-2-methylmalate dehydratase large subunit: leuC; 3-isopropylmalate/(R)-2-methylmalate dehydratase small subunit: leuD.
Step 4: D-erythro-3-Methylmalate <=> 2-Oxobutanoate. 2-Oxobutanoate + CO2 + NADH + H+ <=> D-erythro-3-Methylmalate + NAD+ (R00994, EC 1.1.1.85). Catalysed by 3-isopropylmalate dehydrogenase: leuB (LN244_07395).

[Further reactions]
* Pyruvate => (S)-2-Acetolactate. (S)-2-Acetolactate + CO2 <=> 2 Pyruvate (R00226, EC 2.2.1.6). Catalysed by acetolactate synthase I/II/III large subunit: LN244_01305, LN244_14875; acetolactate synthase I/III small subunit: ilvN (LN244_14870).
* Itaconate <=> Itaconyl-CoA. ATP + Itaconate + CoA <=> ADP + Orthophosphate + Itaconyl-CoA (R02404, EC 6.2.1.5). Catalysed by succinyl-CoA synthetase alpha subunit: sucD (LN244_06940); succinyl-CoA synthetase beta subunit: sucC (LN244_06935).
